Organism: Solanum tuberosum
Source: MapMan bin assignment (PLAZA 5.0)

Genes assigned to this bin (1):
- PGSC0003DMG400029012

MapMan bin: Photosynthesis > photophosphorylation > cytochrome b6/f complex > assembly > CCS cytochrome f/c6 maturation system (system II) > assembly factor (CcsA)
Identifier: 1.1.2.9.2.1
Parent bin: Photosynthesis > photophosphorylation > cytochrome b6/f complex > assembly > CCS cytochrome f/c6 maturation system (system II)
